Chondroitin sulfate biosynthesis in Alligator mississippiensis

Class: Glycan metabolism. Proteins placed by automatic annotation (unreviewed entries).

Member: protein xylosyltransferase (EC 2.4.2.26). Genes: Y1Q_0008218 (A0A151N191), XYLT2 (Y1Q_0016448, A0A151N2U5)
  L-seryl-[protein] + UDP-alpha-D-xylose = 3-O-(beta-D-xylosyl)-L-seryl-[protein] + UDP + H(+) [RHEA:50192]
